MapMan bin: Protein biosynthesis > organelle machinery > plastidial ribosome > large ribosomal subunit proteome > component psRPL31
Species: Cardamine hirsuta
Database: MapMan bin assignment (PLAZA 5.0)
Identifier: 17.7.2.1.26
Parent bin: Protein biosynthesis > organelle machinery > plastidial ribosome > large ribosomal subunit proteome

Genes assigned to this bin (1):
- CARHR068700
